Pathway: Oxidative phosphorylation - Burkholderia oklahomensis EO147
KEGG pathway bok00190
Organism: Burkholderia oklahomensis EO147 (Prokaryotes > Bacteria > Betaproteobacteria > Burkholderia)
The steps and any description are KEGG's general ones. This genome's genes are matched to them by orthology.
Class: Metabolism > Energy metabolism

## Reactions
Succinate + Quinone => Fumarate + Hydroquinone. Quinone + Succinate <=> Hydroquinone + Fumarate (R02164, EC 1.3.5.1). Catalysed by succinate dehydrogenase flavoprotein subunit: sdhA (DM82_5965); succinate dehydrogenase iron-sulfur subunit: DM82_5964; succinate dehydrogenase cytochrome b subunit: sdhC (DM82_5967); succinate dehydrogenase membrane anchor subunit: sdhD (DM82_5966).
Ubiquinone + NADH + H+ => Ubiquinol + NAD+. Ubiquinone + NADH + H+ + 4 H+ <=> Ubiquinol + NAD+ + 4 H+ (R11945, EC 7.1.1.2). Catalysed by NADH-quinone oxidoreductase subunit A: DM82_625; NADH-quinone oxidoreductase subunit B: DM82_626; NADH-quinone oxidoreductase subunit C: nuoC (DM82_627); NADH-quinone oxidoreductase subunit D: nuoD (DM82_628); NADH-quinone oxidoreductase subunit E: nuoE (DM82_629); NADH-quinone oxidoreductase subunit F: nuoF (DM82_630); NADH-quinone oxidoreductase subunit G: nuoG (DM82_631); NADH-quinone oxidoreductase subunit H: DM82_632; NADH-quinone oxidoreductase subunit I: DM82_633; NADH-quinone oxidoreductase subunit J: DM82_634; NADH-quinone oxidoreductase subunit K: DM82_635; NADH-quinone oxidoreductase subunit L: DM82_636; NADH-quinone oxidoreductase subunit M: DM82_637; NADH-quinone oxidoreductase subunit N: DM82_638.

## Other genes on the map
DM82_1195: FAD dependent oxidoreductase family protein [K03885; EC 1.6.5.9]
DM82_6044: FAD dependent oxidoreductase family protein [K03885; EC 1.6.5.9]
petA (DM82_2822): ubiquinol-cytochrome c reductase, iron-sulfur subunit [K00411; EC 7.1.1.8]
DM82_2821: hypothetical protein [K00412]
DM82_2820: cytochrome C1 family protein [K00413]
cyoE (DM82_3677): protoheme IX farnesyltransferase [K02257; EC 2.5.1.141]
cyoD (DM82_1995): cytochrome o ubiquinol oxidase subunit IV [K02300]
cyoD (DM82_6183): cytochrome o ubiquinol oxidase subunit IV [K02300]
DM82_3672: cytochrome c oxidase subunit III family protein [K02276; EC 7.1.1.9]
DM82_678: cytochrome C and Quinol oxidase polypeptide I family protein [K02274; EC 7.1.1.9]
ctaD (DM82_3669): cytochrome c oxidase, subunit I [K02274; EC 7.1.1.9]
DM82_677: cytochrome C oxidase subunit II, periplasmic domain protein [K02275; EC 7.1.1.9]
DM82_1563: cytochrome C oxidase subunit II, periplasmic domain protein [K02275; EC 7.1.1.9]
coxB (DM82_3668): cytochrome c oxidase, subunit II [K02275; EC 7.1.1.9]
DM82_3670: cytochrome c oxidase assembly CtaG/Cox11 family protein [K02258]
DM82_3676: cytochrome oxidase assembly family protein [K02259; EC 1.17.99.9]
cyoC (DM82_1994): cytochrome o ubiquinol oxidase, subunit III [K02299]
cyoC (DM82_6184): cytochrome o ubiquinol oxidase, subunit III [K02299]
cyoB (DM82_1993): cytochrome o ubiquinol oxidase, subunit I [K02298; EC 7.1.1.3]
cyoB (DM82_6185): cytochrome o ubiquinol oxidase, subunit I [K02298; EC 7.1.1.3]
cyoA (DM82_1992): ubiquinol oxidase, subunit II [K02297; EC 7.1.1.3]
cyoA (DM82_6186): ubiquinol oxidase, subunit II [K02297; EC 7.1.1.3]
cydA (DM82_3718): cytochrome d ubiquinol oxidase subunit 1 [K00425; EC 7.1.1.7]
DM82_4240: bacterial Cytochrome Ubiquinol Oxidase family protein [K00425; EC 7.1.1.7]
cydB (DM82_3717): cytochrome d ubiquinol oxidase, subunit II [K00426; EC 7.1.1.7]
cydB (DM82_4239): cytochrome d ubiquinol oxidase, subunit II [K00426; EC 7.1.1.7]
DM82_1392: cyd operon protein YbgT [K00424; EC 7.1.1.7]
DM82_3716: cyd operon protein YbgT [K00424; EC 7.1.1.7]
DM82_401: cytochrome c-551 domain protein [K08738]
DM82_2973: cytochrome c family protein [K08738]
DM82_6211: cytochrome c family protein [K08738]
atpA (DM82_6238): ATP synthase F1, alpha subunit [K02111; EC 7.1.2.2, 7.2.2.1]
atpA (DM82_3123): ATP synthase F1, alpha subunit [K02111; EC 7.1.2.2, 7.2.2.1]
atpD (DM82_6245): ATP synthase F1, beta subunit [K02112; EC 7.1.2.2, 7.2.2.1]
atpD (DM82_3121): ATP synthase F1, beta subunit [K02112; EC 7.1.2.2, 7.2.2.1]
DM82_6237: ATP synthase family protein [K02115]
atpG (DM82_3122): ATP synthase F1, gamma subunit [K02115]
atpH (DM82_3124): ATP synthase F1, delta subunit [K02113]
DM82_6244: ATP synthase, Delta/Epsilon chain, beta-sandwich domain protein [K02114]
atpC (DM82_3120): ATP synthase F1, epsilon subunit [K02114]
DM82_6241: ATP synthase A chain family protein [K02108]
atpB (DM82_3127): ATP synthase F0, A subunit [K02108]
DM82_6239: ATP synthase delta (OSCP) subunit [K02109]
atpF (DM82_3125): ATP synthase F0, B subunit [K02109]
atpE (DM82_6240): ATP synthase F0, C subunit [K02110]
atpE (DM82_3126): ATP synthase F0, C subunit [K02110]
DM82_5259: HAD ATPase, P-type, IC family protein [K01535; EC 7.1.2.1]
ppa (DM82_451): inorganic pyrophosphatase [K01507; EC 3.6.1.1]
ppk1 (DM82_808): polyphosphate kinase 1 [K00937; EC 2.7.4.1]
ppk2 (DM82_5443): polyphosphate kinase 2 [K22468; EC 2.7.4.34]

## Modules complete in this genome
Cytochrome bd ubiquinol oxidase (M00153)
NADH:quinone oxidoreductase, prokaryotes (M00144)
Succinate dehydrogenase, prokaryotes (M00149)
Cytochrome bc1 complex respiratory unit (M00151)
Cytochrome c oxidase, prokaryotes (M00155)
Cytochrome o ubiquinol oxidase (M00417)
F-type ATPase, prokaryotes and chloroplasts (M00157)
